MapMan bin: Cell cycle organisation > germline development > embryogenesis > E3 ubiquitin protein ligase (RHF)
Species: Marchantia polymorpha
Database: MapMan bin assignment (PLAZA 5.0)
Identifier: 13.7.4.4
Parent bin: Cell cycle organisation > germline development > embryogenesis

Genes assigned to this bin (1):
- Mapoly0148s0010
